Membrane Lipid Metabolism in Roseovarius mucosus SMR3
Subsystem of EMBL GEMs Roseovarius mucosus SMR3, a genome-scale metabolic model of Roseovarius mucosus SMR3. It holds 57 reactions and 34 genes.
The model file names no subsystems; reactions are grouped by the subsystem or pathway that their identifiers have in BiGG, VMH, KEGG or MetaCyc, so a group may be only a fragment of its pathway.

1. Acyl-CoA dehydrogenase (butanoyl-CoA), EC 1.3.99.3
   Butanoyl-CoA + FAD <=> Crotonoyl-CoA + FADH2  (cytosol)
   Genes: WP_008280178.1 or WP_081507424.1 or WP_081507859.1

2. 3-hydroxyacyl-CoA dehydratase (3-hydroxybutanoyl-CoA), EC 4.2.1.55
   (S)-3-Hydroxybutanoyl-CoA <=> Crotonoyl-CoA + H2O  (cytosol)
   Genes: WP_008281412.1 or WP_008281486.1 or WP_081507183.1 or WP_081508315.1 or WP_081508469.1 or WP_081508667.1

3. Acyl-CoA dehydrogenase (hexanoyl-CoA), EC 1.3.99.3
   FAD + Hexanoyl-CoA (n-C6:0CoA) <=> FADH2 + Trans-Hex-2-enoyl-CoA  (cytosol)
   Genes: WP_008280178.1 or WP_081507424.1 or WP_081507859.1

4. 3-hydroxyacyl-CoA dehydratase (3-hydroxyhexanoyl-CoA), EC 4.2.1.74
   (S)-3-Hydroxyhexanoyl-CoA <=> H2O + Trans-Hex-2-enoyl-CoA  (cytosol)
   Genes: WP_008281412.1 or WP_008281486.1 or WP_081507183.1 or WP_081508315.1 or WP_081508469.1 or WP_081508667.1

5. Acyl-CoA dehydrogenase (octanoyl-CoA), EC 1.3.99.3
   FAD + Octanoyl-CoA (n-C8:0CoA) <=> FADH2 + Trans-Oct-2-enoyl-CoA  (cytosol)
   Genes: WP_008280178.1 or WP_081507424.1 or WP_081507859.1

6. 3-hydroxyacyl-CoA dehydratase (3-hydroxyoctanoyl-CoA), EC 4.2.1.74
   (S)-3-Hydroxyoctanoyl-CoA <=> H2O + Trans-Oct-2-enoyl-CoA  (cytosol)
   Genes: WP_008281412.1 or WP_008281486.1 or WP_081507183.1 or WP_081508315.1 or WP_081508469.1 or WP_081508667.1

7. Acyl-CoA dehydrogenase (dodecanoyl-CoA), EC 1.3.99.3
   Dodecanoyl-CoA (n-C12:0CoA) + FAD => Trans-Dodec-2-enoyl-CoA + FADH2  (cytosol)
   Genes: WP_008280178.1 or WP_081507424.1 or WP_081507859.1

8. 3-hydroxyacyl-CoA dehydratase (3-hydroxydodecanoyl-CoA), EC 4.2.1.74
   (S)-3-Hydroxydodecanoyl-CoA <=> Trans-Dodec-2-enoyl-CoA + H2O  (cytosol)
   Genes: WP_008281412.1 or WP_008281486.1 or WP_081507183.1 or WP_081508315.1 or WP_081508469.1 or WP_081508667.1

9. Acyl-CoA dehydrogenase (tetradecanoyl-CoA), EC 1.3.99.3
   FAD + Tetradecanoyl-CoA (n-C14:0CoA) <=> FADH2 + Trans-Tetradec-2-enoyl-CoA  (cytosol)
   Genes: WP_008280178.1 or WP_081507424.1 or WP_081507859.1

10. 3-cis-2-trans-enoyl-CoA isomerase, EC 5.3.3.8
   Tetradecenoyl-CoA (n-C14:1CoA) <=> Trans-Tetradec-2-enoyl-CoA  (cytosol)
   Genes: WP_008281412.1 or WP_081506356.1 or WP_081507183.1 or WP_081508469.1 or WP_081508667.1

11. 3-hydroxyacyl-CoA dehydratase (3-hydroxytetradecanoyl-CoA), EC 4.2.1.74
   (S)-3-Hydroxytetradecanoyl-CoA <=> H2O + Trans-Tetradec-2-enoyl-CoA  (cytosol)
   Genes: WP_008281412.1 or WP_008281486.1 or WP_081507183.1 or WP_081508315.1 or WP_081508469.1 or WP_081508667.1

12. Acyl-CoA dehydrogenase (octadecanoyl-CoA)
   FAD + Stearoyl-CoA (n-C18:0CoA) <=> FADH2 + Trans-Octadec-2-enoyl-CoA  (cytosol)
   Genes: WP_008280178.1 or WP_081507424.1 or WP_081507859.1

13. 3-cis-2-trans-enoyl-CoA isomerase, EC 5.3.3.8
   Octadecenoyl-CoA (n-C18:1CoA) <=> Trans-Octadec-2-enoyl-CoA  (cytosol)
   Genes: WP_008281412.1 or WP_081506356.1 or WP_081507183.1 or WP_081508469.1 or WP_081508667.1

14. 3-hydroxyacyl-CoA dehydratase (3-hydroxyoctadecanoyl-CoA), EC 4.2.1.134
   (S)-3-Hydroxyoctadecanoyl-CoA <=> H2O + Trans-Octadec-2-enoyl-CoA  (cytosol)
   Genes: WP_008281412.1 or WP_081507183.1 or WP_081508315.1 or WP_081508469.1 or WP_081508667.1

15. 3-cis-2-trans-enoyl-CoA isomerase, EC 5.3.3.8
   Hexadecenoyl-CoA (n-C16:1CoA) <=> Trans-Hexadec-2-enoyl-CoA  (cytosol)
   Genes: WP_008281412.1 or WP_081506356.1 or WP_081507183.1 or WP_081508469.1 or WP_081508667.1

16. Acyl-CoA dehydrogenase (hexadecanoyl-CoA), EC 1.3.99.3
   FAD + Palmitoyl-CoA (n-C16:0CoA) <=> FADH2 + Trans-Hexadec-2-enoyl-CoA  (cytosol)
   Genes: WP_008280178.1 or WP_081507424.1 or WP_081507859.1

17. 3-hydroxyacyl-CoA dehydratase (3-hydroxyhexadecanoyl-CoA), EC 4.2.1.74
   (S)-3-Hydroxyhexadecanoyl-CoA <=> H2O + Trans-Hexadec-2-enoyl-CoA  (cytosol)
   Genes: WP_008281412.1 or WP_008281486.1 or WP_081507183.1 or WP_081508315.1 or WP_081508469.1 or WP_081508667.1

18. Acetyl-CoA C-acetyltransferase, EC 2.3.1.9
   2 Acetyl-CoA <=> Acetoacetyl-CoA + CoA  (cytosol)
   Genes: WP_008279633.1 or WP_081507131.1 or WP_081507428.1

19. 3-hydroxyacyl-CoA dehydrogenase (acetoacetyl-CoA), EC 1.1.1.35
   Acetoacetyl-CoA + H+ + NADH <=> (S)-3-Hydroxybutanoyl-CoA + NAD+  (cytosol)
   Genes: WP_008279947.1 or WP_081508315.1 or WP_081508643.1

20. 3-hydroxyacyl-CoA dehydrogenase (acetoacetyl-CoA), EC 1.1.1.35
   (S)-3-Hydroxybutanoyl-CoA + NAD+ => Acetoacetyl-CoA + H+ + NADH  (cytosol)
   Genes: WP_008281044.1 or WP_081506356.1 or WP_081508315.1

21. 3-ketoacyl-CoA thiolase, EC 2.3.1.9
   Acetoacetyl-CoA + CoA => 2 Acetyl-CoA  (cytosol)
   Genes: WP_081507856.1

22. Acetyl-CoA C-acyltransferase (butanoyl-CoA) (r), EC 2.3.1.9
   Acetyl-CoA + Butanoyl-CoA <=> 3-Oxohexanoyl-CoA + CoA  (cytosol)
   Genes: WP_008279633.1 or WP_081507428.1

23. 3-hydroxyacyl-CoA dehydrogenase (3-oxohexanoyl-CoA), EC 1.1.1.35
   3-Oxohexanoyl-CoA + H+ + NADH <=> (S)-3-Hydroxyhexanoyl-CoA + NAD+  (cytosol)
   Genes: WP_008279947.1 or WP_081508315.1 or WP_081508643.1

24. 3-hydroxyacyl-CoA dehydrogenase (3-oxohexanoyl-CoA), EC 1.1.1.35
   (S)-3-Hydroxyhexanoyl-CoA + NAD+ => 3-Oxohexanoyl-CoA + H+ + NADH  (cytosol)
   Genes: WP_008281044.1 or WP_081506356.1 or WP_081508315.1

25. Acetyl-CoA C-acyltransferase (hexanoyl-CoA) (r), EC 2.3.1.9
   Acetyl-CoA + Hexanoyl-CoA (n-C6:0CoA) <=> 3-Oxooctanoyl-CoA + CoA  (cytosol)
   Genes: WP_081507428.1

26. 3-hydroxyacyl-CoA dehydrogenase (3-oxooctanoyl-CoA), EC 1.1.1.35
   3-Oxooctanoyl-CoA + H+ + NADH <=> (S)-3-Hydroxyoctanoyl-CoA + NAD+  (cytosol)
   Genes: WP_008279947.1 or WP_081508315.1 or WP_081508643.1

27. 3-hydroxyacyl-CoA dehydrogenase (3-oxooctanoyl-CoA), EC 1.1.1.35
   (S)-3-Hydroxyoctanoyl-CoA + NAD+ => 3-Oxooctanoyl-CoA + H+ + NADH  (cytosol)
   Genes: WP_008281044.1 or WP_081506356.1 or WP_081508315.1

28. Acetyl-CoA C-acyltransferase (octanoyl-CoA) (r), EC 2.3.1.9
   Acetyl-CoA + Octanoyl-CoA (n-C8:0CoA) <=> 3-Oxodecanoyl-CoA + CoA  (cytosol)
   Genes: WP_081507428.1

29. 3-hydroxyacyl-CoA dehydrogenase (3-oxodecanoyl-CoA), EC 1.1.1.35
   3-Oxodecanoyl-CoA + H+ + NADH <=> (S)-3-Hydroxydecanoyl-CoA + NAD+  (cytosol)
   Genes: WP_008279947.1 or WP_081508315.1 or WP_081508643.1

30. 3-hydroxyacyl-CoA dehydratase (3-hydroxydecanoyl-CoA), EC 4.2.1.74
   (S)-3-Hydroxydecanoyl-CoA <=> Trans-Dec-2-enoyl-CoA + H2O  (cytosol)
   Genes: WP_008281412.1 or WP_008281486.1 or WP_081507183.1 or WP_081508315.1 or WP_081508469.1 or WP_081508667.1

31. Acyl-CoA dehydrogenase (decanoyl-CoA), EC 1.3.99.3
   Decanoyl-CoA (n-C10:0CoA) + FAD <=> Trans-Dec-2-enoyl-CoA + FADH2  (cytosol)
   Genes: WP_008280178.1 or WP_081507424.1 or WP_081507859.1

32. 3-hydroxyacyl-CoA dehydrogenase (3-oxodecanoyl-CoA), EC 1.1.1.35
   (S)-3-Hydroxydecanoyl-CoA + NAD+ => 3-Oxodecanoyl-CoA + H+ + NADH  (cytosol)
   Genes: WP_008281044.1 or WP_081506356.1 or WP_081508315.1

33. Acetyl-CoA C-acyltransferase (dodecanoyl-CoA) (r), EC 2.3.1.9
   Acetyl-CoA + Dodecanoyl-CoA (n-C12:0CoA) <=> 3-Oxotetradecanoyl-CoA + CoA  (cytosol)
   Genes: WP_081507428.1

34. 3-hydroxyacyl-CoA dehydrogenase (3-oxotetradecanoyl-CoA), EC 1.1.1.35
   3-Oxotetradecanoyl-CoA + H+ + NADH <=> (S)-3-Hydroxytetradecanoyl-CoA + NAD+  (cytosol)
   Genes: WP_008279947.1 or WP_081508315.1 or WP_081508643.1

35. 3-hydroxyacyl-CoA dehydrogenase (3-oxotetradecanoyl-CoA), EC 1.1.1.35
   (S)-3-Hydroxytetradecanoyl-CoA + NAD+ => 3-Oxotetradecanoyl-CoA + H+ + NADH  (cytosol)
   Genes: WP_008281044.1 or WP_081506356.1 or WP_081508315.1

36. Acetyl-CoA C-acyltransferase (tetradecanoyl-CoA) (r), EC 2.3.1.9
   Acetyl-CoA + Tetradecanoyl-CoA (n-C14:0CoA) <=> 3-Oxohexadecanoyl-CoA + CoA  (cytosol)
   Genes: WP_081507428.1

37. 3-hydroxyacyl-CoA dehydrogenase (3-oxohexadecanoyl-CoA), EC 1.1.1.35
   3-Oxohexadecanoyl-CoA + H+ + NADH <=> (S)-3-Hydroxyhexadecanoyl-CoA + NAD+  (cytosol)
   Genes: WP_008279947.1 or WP_081508315.1 or WP_081508643.1

38. 3-hydroxyacyl-CoA dehydrogenase (3-oxohexadecanoyl-CoA), EC 1.1.1.35
   (S)-3-Hydroxyhexadecanoyl-CoA + NAD+ => 3-Oxohexadecanoyl-CoA + H+ + NADH  (cytosol)
   Genes: WP_008281044.1 or WP_081506356.1 or WP_081508315.1

39. Acetyl-CoA acyltransferase (hexadecanoyl-CoA), (r)
   3-Oxooctadecanoyl-CoA + CoA <=> Acetyl-CoA + Palmitoyl-CoA (n-C16:0CoA)  (cytosol)
   Genes: WP_081507428.1

40. Acetyl-CoA carboxylase, EC 6.4.1.2
   Acetyl-CoA + ATP + Bicarbonate => ADP + H+ + Malonyl-CoA + Phosphate  (cytosol)
   Genes: WP_008280494.1 and WP_081506630.1 and WP_081508302.1 and WP_081508668.1

41. Malonyl-CoA-ACP transacylase, EC 2.3.1.86
   Acyl carrier protein + Malonyl-CoA <=> CoA + Malonyl-[acyl-carrier protein]  (cytosol)
   Genes: WP_081506423.1 or (WP_008282321.1 and WP_081506423.1)

42. Fatty acid biosynthesis (n-C12:0)
   Acetoacetyl-ACP + 14 H+ + 4 Malonyl-[acyl-carrier protein] + 10 NADPH => 4 Acyl carrier protein + 4 CO2 + Dodecanoyl-ACP (n-C12:0ACP) + 5 H2O + 10 NADP+  (cytosol)
   Genes: (WP_008280079.1 and WP_008280595.1 and WP_081506422.1 and WP_081508374.1) or (WP_008280079.1 and WP_008280972.1 and WP_081506422.1 and WP_081508374.1) or (WP_008280426.1 and WP_008280595.1 and WP_081506422.1 and WP_081508374.1) or (WP_008280426.1 and WP_008280972.1 and WP_081506422.1 and WP_081508374.1)

43. Acetyl-CoA ACP transacylase, EC 2.3.1.86
   Acyl carrier protein + Acetyl-CoA <=> Acetyl-ACP + CoA  (cytosol)
   Genes: WP_008280079.1 or WP_008280426.1 or WP_008281052.1 or (WP_008281052.1 and WP_008282321.1)

44. Beta-ketoacyl-ACP synthase, EC 2.3.1.86
   Acetyl-ACP + H+ + Malonyl-[acyl-carrier protein] => Acyl carrier protein + Acetoacetyl-ACP + CO2  (cytosol)
   Genes: WP_008280079.1 or WP_008280426.1 or WP_008281052.1 or WP_081508481.1 or (WP_008281052.1 and WP_081508481.1)

45. Fatty acid biosynthesis (n-C14:0)
   Acetoacetyl-ACP + 17 H+ + 5 Malonyl-[acyl-carrier protein] + 12 NADPH => 5 Acyl carrier protein + 5 CO2 + 6 H2O + Myristoyl-ACP (n-C14:0ACP) + 12 NADP+  (cytosol)
   Genes: (WP_008280079.1 and WP_008280595.1 and WP_081506422.1 and WP_081508374.1) or (WP_008280079.1 and WP_008280972.1 and WP_081506422.1 and WP_081508374.1) or (WP_008280426.1 and WP_008280595.1 and WP_081506422.1 and WP_081508374.1) or (WP_008280426.1 and WP_008280972.1 and WP_081506422.1 and WP_081508374.1)

46. Fatty acid biosynthesis (n-C14:1)
   Acetoacetyl-ACP + 16 H+ + 5 Malonyl-[acyl-carrier protein] + 11 NADPH => 5 Acyl carrier protein + 5 CO2 + 6 H2O + 11 NADP+ + Cis-tetradec-7-enoyl-[acyl-carrier protein] (n-C14:1)  (cytosol)
   Genes: WP_008280426.1 and WP_008280595.1 and WP_008280972.1 and WP_081506422.1 and WP_081508374.1

47. Fatty acid biosynthesis (n-C16:0)
   Acetoacetyl-ACP + 20 H+ + 6 Malonyl-[acyl-carrier protein] + 14 NADPH => 6 Acyl carrier protein + 6 CO2 + 7 H2O + 14 NADP+ + Palmitoyl-ACP (n-C16:0ACP)  (cytosol)
   Genes: (WP_008280079.1 and WP_008280595.1 and WP_081506422.1 and WP_081508374.1) or (WP_008280079.1 and WP_008280972.1 and WP_081506422.1 and WP_081508374.1) or (WP_008280426.1 and WP_008280595.1 and WP_081506422.1 and WP_081508374.1) or (WP_008280426.1 and WP_008280972.1 and WP_081506422.1 and WP_081508374.1)

48. Fatty acid biosynthesis (n-C16:1)
   Acetoacetyl-ACP + 19 H+ + 6 Malonyl-[acyl-carrier protein] + 13 NADPH => 6 Acyl carrier protein + 6 CO2 + 7 H2O + Cis-hexadec-9-enoyl-[acyl-carrier protein] (n-C16:1) + 13 NADP+  (cytosol)
   Genes: WP_008280426.1 and WP_008280595.1 and WP_008280972.1 and WP_081506422.1 and WP_081508374.1

49. Fatty acid biosynthesis (n-C18:1)
   Acetoacetyl-ACP + 22 H+ + 7 Malonyl-[acyl-carrier protein] + 15 NADPH => 7 Acyl carrier protein + 7 CO2 + 8 H2O + 15 NADP+ + Cis-octadec-11-enoyl-[acyl-carrier protein] (n-C18:1)  (cytosol)
   Genes: WP_008280079.1 and WP_008280426.1 and WP_008280595.1 and WP_008280972.1 and WP_081506422.1 and WP_081508374.1

50. 3-hydroxy-myristoyl-ACP synthesis
   Dodecanoyl-ACP (n-C12:0ACP) + 2 H+ + Malonyl-[acyl-carrier protein] + NADPH => (R)-3-Hydroxytetradecanoyl-[acyl-carrier protein] + Acyl carrier protein + CO2 + NADP+  (cytosol)
   Genes: (WP_008280079.1 and WP_081506422.1) or (WP_008280426.1 and WP_081506422.1) or (WP_008279634.1 and WP_008281052.1 and WP_081508481.1) or (WP_008281052.1 and WP_037297914.1 and WP_081508481.1) or (WP_008281052.1 and WP_081506925.1 and WP_081508481.1)

51. Beta-ketoacyl-ACP synthase (2), EC 2.3.1.180
   Acetyl-CoA + H+ + Malonyl-[acyl-carrier protein] => Acetoacetyl-ACP + CO2 + CoA  (cytosol)
   Genes: WP_008280079.1 or WP_008281052.1 or (WP_008281052.1 and WP_081508481.1)

52. Malonyl-ACP decarboxylase, EC 4.1.1.87
   H+ + Malonyl-[acyl-carrier protein] => Acetyl-ACP + CO2  (cytosol)
   Genes: WP_008280079.1 or WP_008280426.1 or WP_008281052.1 or WP_081508481.1

53. Acetyl-CoA C-acyltransferase (decanoyl-CoA) (r), EC 2.3.1.9
   3-Oxododecanoyl-CoA + CoA => Acetyl-CoA + Decanoyl-CoA (n-C10:0CoA)  (cytosol)
   Genes: WP_081507428.1

54. 3-hydroxyacyl-CoA dehydrogenase (3-oxododecanoyl-CoA), EC 1.1.1.35
   3-Oxododecanoyl-CoA + H+ + NADH <=> (S)-3-Hydroxydodecanoyl-CoA + NAD+  (cytosol)
   Genes: WP_008279947.1 or WP_081508315.1 or WP_081508643.1

55. 3-hydroxyacyl-CoA dehydrogenase (3-oxododecanoyl-CoA), EC 1.1.1.35
   (S)-3-Hydroxydodecanoyl-CoA + NAD+ => 3-Oxododecanoyl-CoA + H+ + NADH  (cytosol)
   Genes: WP_008281044.1 or WP_081506356.1 or WP_081508315.1

56. 3-hydroxyacyl-CoA dehydrogenase (3-oxooctadecanoyl-CoA), peroxisomal, EC 1.1.1.35
   3-Oxooctadecanoyl-CoA + H+ + NADH <=> (S)-3-Hydroxyoctadecanoyl-CoA + NAD+  (cytosol)
   Genes: WP_008279947.1 or WP_081508315.1 or WP_081508643.1

57. 3-hydroxyacyl-CoA dehydrogenase (3-oxooctadecanoyl-CoA), EC 1.1.1.35
   (S)-3-Hydroxyoctadecanoyl-CoA + NAD+ => 3-Oxooctadecanoyl-CoA + H+ + NADH  (cytosol)
   Genes: WP_081506356.1 or WP_081508315.1